Acetyl-CoA biosynthesis in Histidinibacterium aquaticum

Class: Metabolic intermediate biosynthesis. Proteins placed by automatic annotation (unreviewed entries).

Sub-pathway: acetyl-CoA from acetate
Step 1 of 2: acetate kinase (EC 2.7.2.1). Genes: ackA (F3S47_05045, A0A5J5GSL8)
  acetate + ATP = acetyl phosphate + ADP [RHEA:11352]
